Pathway: Lysine degradation - Christiangramia sp. OXR-203
KEGG pathway chrn00310
Organism: Christiangramia sp. OXR-203 (Prokaryotes > Bacteria > Bacteroidota > Christiangramia)
Genes are placed on KEGG's reference pathway by orthology. The organism may not use every step.
Only part of this genome's gene assignments is listed here.
Class: Metabolism > Amino acid metabolism

Reactions
Enzyme N6-(dihydrolipoyl)lysine => Enzyme N6-(lipoyl)lysine. Enzyme N6-(dihydrolipoyl)lysine + NAD+ <=> Enzyme N6-(lipoyl)lysine + NADH + H+ (R07618, EC 1.8.1.4). Catalysed by dihydrolipoyl dehydrogenase: lpdA (T8I65_05110), lpdA (T8I65_06855).
